A KEGG organism pathway
Organism: Halorubrum trapanicum MBLA0071
The steps and any description are KEGG's general ones. This genome's genes are matched to them by orthology.
Only part of this genome's gene assignments is listed here.

## Reactions
- (2S,4S)-4-Hydroxy-2,3,4,5-tetrahydrodipicolinate => 2,3,4,5-Tetrahydrodipicolinate. 2,3,4,5-Tetrahydrodipicolinate + NAD+ + H2O <=> (2S,4S)-4-Hydroxy-2,3,4,5-tetrahydrodipicolinate + NADH + H+ (R04198, EC 1.17.1.8). Catalysed by 4-hydroxy-tetrahydrodipicolinate reductase: dapB (ACOZ36_03785).
- (2S,4S)-4-Hydroxy-2,3,4,5-tetrahydrodipicolinate => 2,3,4,5-Tetrahydrodipicolinate. 2,3,4,5-Tetrahydrodipicolinate + NADP+ + H2O <=> (2S,4S)-4-Hydroxy-2,3,4,5-tetrahydrodipicolinate + NADPH + H+ (R04199, EC 1.17.1.8). Catalysed by 4-hydroxy-tetrahydrodipicolinate reductase: dapB.

Name of this pathway: Monobactam biosynthesis - Halorubrum trapanicum MBLA0071
KEGG pathway htp00261
Class: Metabolism > Biosynthesis of other secondary metabolites

Monobactams are beta-lactam antibiotics containing a monocyclic beta-lactam nucleus, which is structurally different from penicillin and cephalosporin core structures with another fused ring. This diagram shows biosynthesis of nocardicin A, a naturally occurring monobactam, via the pentapeptide formed by condensation of L-4-hydroxyphenylglycine (L-pHPG), L-arginine and L-serine. Other naturally occurring monobactams are also shown but the biosynthetic pathway is not yet fully characterized. Sulfazecin and other 3-aminomonobactamic acid derivatives are derived from serine or threonine, and tabtoxinine-beta-lactam is a phytotoxin. Aztreonam, a synthetic monobactam originally isolated as SQ 26,180 from Chromobacterium violaceum, is the first clinically used monobactam.
